Gluconeogenesis in Lacticaseibacillus paracasei ATCC 334

Class: Carbohydrate biosynthesis. Proteins placed by automatic annotation (unreviewed entries).

Member: phosphoenolpyruvate carboxykinase (ATP) (EC 4.1.1.49). Genes: LSEI_1820 (Q037N4)
  oxaloacetate + ATP = phosphoenolpyruvate + ADP + CO2 [RHEA:18617]
Member: L-serine ammonia-lyase (EC 4.3.1.17). Genes: LSEI_1199 (Q039Y7)
  L-serine = pyruvate + NH4(+) [RHEA:19169]
Member: pyruvate carboxylase (EC 6.4.1.1). Genes: LSEI_1315 (Q039M6)
  hydrogencarbonate + pyruvate + ATP = oxaloacetate + ADP + phosphate + H(+) [RHEA:20844]
